A KEGG organism pathway
Organism: Myotis davidii (David's myotis) (Eukaryotes > Animals > Mammals > Chiroptera)
Genes are placed on KEGG's reference pathway by orthology. The organism may not use every step.

[Genes]
- SSBP1 (102771034): single stranded DNA binding protein 1 [K03111]
- RNASEH1 (102775519): ribonuclease H1 [K03469; EC 3.1.26.4]
- RPA1 (102762180): replication protein A1 [K07466]
- PCNA (102771035): proliferating cell nuclear antigen [K04802]
- DNA2 (102761584): DNA replication helicase/nuclease 2 [K10742; EC 5.6.2.3, 3.1.-.-]
- FEN1 (102762852): flap structure-specific endonuclease 1 [K04799; EC 3.1.-.-]
- LIG1 (102763533): DNA ligase 1 [K10747; EC 6.5.1.1, 6.5.1.6, 6.5.1.7]
- POLA1 (102772701): DNA polymerase alpha 1, catalytic subunit [K02320; EC 2.7.7.7]
- POLA2 (102765050): DNA polymerase alpha 2, accessory subunit [K02321]
- PRIM1 (102752743): primase (DNA) subunit 1 [K02684; EC 2.7.7.102]
- 107182006: DNA primase large subunit-like [K02685]
- POLD1 (102772389): DNA polymerase delta 1, catalytic subunit [K02327; EC 2.7.7.7]
- POLD2 (102752198): DNA polymerase delta 2, accessory subunit [K02328]
- POLD3 (102758635): DNA polymerase delta 3, accessory subunit [K03504]
- POLD4 (102767806): DNA polymerase delta 4, accessory subunit [K03505]
- POLE (102754827): DNA polymerase epsilon, catalytic subunit [K02324; EC 2.7.7.7]
- POLE2 (102754967): DNA polymerase epsilon 2, accessory subunit [K02325; EC 2.7.7.7]
- POLE3 (102771370): DNA polymerase epsilon 3, accessory subunit [K02326; EC 2.7.7.7]
- POLE4 (102767991): DNA polymerase epsilon 4, accessory subunit [K03506; EC 2.7.7.7]
- MCM2 (102772302): minichromosome maintenance complex component 2 [K02540; EC 5.6.2.3]
- MCM3 (102757714): minichromosome maintenance complex component 3 [K02541; EC 5.6.2.3]
- MCM4 (102774510): minichromosome maintenance complex component 4 [K02212; EC 5.6.2.3]
- MCM5 (102765886): minichromosome maintenance complex component 5 [K02209; EC 5.6.2.3]
- MCM6 (102761506): minichromosome maintenance complex component 6 [K02542; EC 5.6.2.3]
- MCM7 (102773727): minichromosome maintenance complex component 7 [K02210; EC 5.6.2.3]
- RPA2 (102774538): replication protein A2 [K10739]
- RPA4 (102754474): replication protein A4 [K10741]
- RPA3 (102755072): replication protein A3 [K10740]
- RFC1 (102773039): replication factor C subunit 1 [K10754]
- RFC2 (102758777): replication factor C subunit 2 [K10755]
- RFC4 (102752958): replication factor C subunit 4 [K10755]
- RFC5 (102764683): replication factor C subunit 5 [K10756]
- RFC3 (102760177): replication factor C subunit 3 [K10756]
- RNASEH2A (102751437): ribonuclease H2 subunit A [K10743; EC 3.1.26.4]
- RNASEH2B (102758923): ribonuclease H2 subunit B [K10744]
- RNASEH2C (102761624): ribonuclease H2 subunit C [K10745]

The pathway described above: DNA replication - Myotis davidii (David's myotis)
KEGG pathway myd03030
Class: Genetic Information Processing > Replication and repair

A complex network of interacting proteins and enzymes is required for DNA replication. Generally, DNA replication follows a multistep enzymatic pathway. At the DNA replication fork, a DNA helicase (DnaB or MCM complex) precedes the DNA synthetic machinery and unwinds the duplex parental DNA in cooperation with the SSB or RPA. On the leading strand, replication occurs continuously in a 5 to 3 direction, whereas on the lagging strand, DNA replication occurs discontinuously by synthesis and joining of short Okazaki fragments. In prokaryotes, the leading strand replication apparatus consists of a DNA polymerase (pol III core), a sliding clamp (beta), and a clamp loader (gamma delta complex). The DNA primase (DnaG) is needed to form RNA primers. Normally, during replication of the lagging-strand DNA template, an RNA primer is removed either by an RNase H or by the 5 to 3 exonuclease activity of DNA pol I, and the DNA ligase joins the Okazaki fragments. In eukaryotes, three DNA polymerases (alpha, delta, and epsilon) have been identified. DNA primase forms a permanent complex with DNA polymerase alpha. PCNA and RFC function as a clamp and a clamp loader. FEN 1 and RNase H1 remove the RNA from the Okazaki fragments and DNA ligase I joins the DNA.
